Organism: Amborella trichopoda
Source: MapMan bin assignment (PLAZA 5.0)

Genes assigned to this bin (3):
- ATR0048G066
- ATR0505G001
- ATR0782G069

MapMan bin: External stimuli response > light > UV-A/blue light > cryptochrome-mediated photoperception > cryptochrome photoreceptor (CRY)
Identifier: 26.1.2.1.1
Parent bin: External stimuli response > light > UV-A/blue light > cryptochrome-mediated photoperception
